L-alanine degradation via dehydrogenase pathway in [Bacillus] enclensis

Class: Amino-acid degradation. Proteins placed by automatic annotation (unreviewed entries).

Sub-pathway: NH(3) and pyruvate from L-alanine
Step 1 of 1: alanine dehydrogenase (EC 1.4.1.1). Genes: GA0061094_1456 (A0A0V8HN63)
  L-alanine + NAD(+) + H2O = pyruvate + NH4(+) + NADH + H(+) [RHEA:18405]
